alpha-Linolenic acid metabolism - Staphylococcus shinii
KEGG pathway spsd00592
Organism: Staphylococcus shinii (Prokaryotes > Bacteria > Bacilli > Staphylococcus)
Derived from the reference map by orthology, which does not show that the pathway is active here.
Only part of this genome's gene assignments is listed here.
Class: Metabolism > Lipid metabolism

Reactions:
3-Oxo-OPC8-CoA => OPC6-CoA. OPC6-CoA + Acetyl-CoA <=> CoA + 3-Oxo-OPC8-CoA (R07891, EC 2.3.1.16). Catalysed by acetyl-CoA acyltransferase: JMB28_13430.
3-Oxo-OPC6-CoA => OPC4-CoA. OPC4-CoA + Acetyl-CoA <=> CoA + 3-Oxo-OPC6-CoA (R07895, EC 2.3.1.16). Catalysed by acetyl-CoA acyltransferase: JMB28_13430.
3-Oxo-OPC4-CoA => (+)-7-Isojasmonic acid CoA. (+)-7-Isojasmonic acid CoA + Acetyl-CoA <=> CoA + 3-Oxo-OPC4-CoA (R07899, EC 2.3.1.16). Catalysed by acetyl-CoA acyltransferase: JMB28_13430.
